XMP biosynthesis via de novo pathway in Lentimicrobium saccharophilum

Class: Purine metabolism. Proteins placed by automatic annotation (unreviewed entries).

Sub-pathway: XMP from IMP
Step 1 of 1: IMP dehydrogenase (EC 1.1.1.205). Genes: guaB (TBC1_111713, A0A0S7BRP9)
  IMP + NAD(+) + H2O = XMP + NADH + H(+) [RHEA:11708]
